# RNA processing > organelle machinery > RNA modification > C-to-U RNA editing > PPR-type RNA editing factor activities > RNA editing factor (DOT4)

Organism: Arabidopsis thaliana
Source: MapMan bin assignment (MapMan store resource 532)

Genes assigned to this bin (1):
- DOT4 (Pentatricopeptide repeat (PPR) superfamily protein)

Identifier: 16.6.2.2.4.59
Parent bin: RNA processing > organelle machinery > RNA modification > C-to-U RNA editing > PPR-type RNA editing factor activities
